L-proline biosynthesis in Candidatus Pantoea edessiphila

Class: Amino-acid biosynthesis. Proteins placed by automatic annotation (unreviewed entries).

Sub-pathway: L-proline from L-glutamate 5-semialdehyde
Step 1 of 1: pyrroline-5-carboxylate reductase (EC 1.5.1.2). Genes: proC (CRV10_03285, A0A2P5SVL7)
  L-proline + NAD(+) = (S)-1-pyrroline-5-carboxylate + NADH + 2 H(+) [RHEA:14105]
  L-proline + NADP(+) = (S)-1-pyrroline-5-carboxylate + NADPH + 2 H(+) [RHEA:14109]
